Acetyl-CoA biosynthesis in Aerococcus viridans

Class: Metabolic intermediate biosynthesis. Proteins placed by automatic annotation (unreviewed entries).

Sub-pathway: acetyl-CoA from acetate
Step 1 of 2: acetate kinase (EC 2.7.2.1). Genes: ackA (CJ191_07780, A0A2N6UCH8)
  acetate + ATP = acetyl phosphate + ADP [RHEA:11352]
